MapMan bin: Protein biosynthesis > organelle translation machineries > mitochondrial ribosome > large subunit proteome > mtRPL11 component
Species: Chondrus crispus
Database: MapMan bin assignment (Mercator4 X4, Ensembl Plants 39)
Identifier: 17.6.1.1.11
Parent bin: Protein biosynthesis > organelle translation machineries > mitochondrial ribosome > large subunit proteome

Genes assigned to this bin (1):
- CHC_T00000267001 (hypothetical protein)
